Alanine, aspartate and glutamate metabolism - Pseudomonas quebecensis
KEGG pathway pqe00250
Organism: Pseudomonas quebecensis (Prokaryotes > Bacteria > other Gammaproteobacteria > Pseudomonas)
The steps and any description are KEGG's general ones. This genome's genes are matched to them by orthology.
Only part of this genome's gene assignments is listed here.
Class: Metabolism > Amino acid metabolism

[Reactions]
  4-Aminobutanoate <=> Succinate semialdehyde. 4-Aminobutanoate + 2-Oxoglutarate <=> Succinate semialdehyde + L-Glutamate (R01648, EC 2.6.1.19). Catalysed by 5-aminovalerate/4-aminobutyrate aminotransferase: gabT (OSC50_23715).
  Succinate semialdehyde => Succinate. Succinate semialdehyde + NAD+ + H2O <=> Succinate + NADH + H+ (R00713, EC 1.2.1.16). Catalysed by succinate-semialdehyde dehydrogenase / glutarate-semialdehyde dehydrogenase: gabD (OSC50_23720).
  Succinate semialdehyde => Succinate. Succinate semialdehyde + NADP+ + H2O <=> Succinate + NADPH + H+ (R00714, EC 1.2.1.16, 1.2.1.79). Catalysed by succinate-semialdehyde dehydrogenase / glutarate-semialdehyde dehydrogenase: gabD.
  L-Glutamate <=> Ammonia + 2-Oxoglutarate. L-Glutamate + NADP+ + H2O <=> 2-Oxoglutarate + Ammonia + NADPH + H+ (R00248, EC 1.4.1.13, 1.4.1.4). Catalysed by glutamate dehydrogenase (NADP+): gdhA (OSC50_02745); glutamate synthase (NADPH) large chain: gltB (OSC50_22630).
  L-Glutamine + 2-Oxoglutarate => L-Glutamate. 2 L-Glutamate + NADP+ <=> L-Glutamine + 2-Oxoglutarate + NADPH + H+ (R00114, EC 1.4.1.13). Catalysed by glutamate synthase (NADPH) large chain: gltB.
  L-Glutamate => L-Glutamine. ATP + L-Glutamate + Ammonia <=> ADP + Orthophosphate + L-Glutamine (R00253, EC 6.3.1.2). Catalysed by glutamine synthetase: OSC50_14740, OSC50_17010.
  L-Glutamine => Ammonia + L-Glutamate. L-Glutamine + H2O <=> L-Glutamate + Ammonia (R00256, EC 3.5.1.2, 6.3.5.5). Catalysed by glutaminase: glsB (OSC50_09825); carbamoyl-phosphate synthase large subunit: carB (OSC50_02890); carbamoyl-phosphate synthase small subunit: carA (OSC50_02885).
  L-Glutamine => Carbamoyl phosphate. 2 ATP + L-Glutamine + HCO3- + H2O <=> 2 ADP + Orthophosphate + L-Glutamate + Carbamoyl phosphate (R00575, EC 6.3.5.5). Catalysed by carbamoyl-phosphate synthase large subunit: carB; carbamoyl-phosphate synthase small subunit: carA.
  L-Glutamine => 5-Phosphoribosylamine. 5-Phosphoribosylamine + Diphosphate + L-Glutamate <=> L-Glutamine + 5-Phospho-alpha-D-ribose 1-diphosphate + H2O (R01072, EC 2.4.2.14). Catalysed by amidophosphoribosyltransferase: purF (OSC50_08005).
  (S)-1-Pyrroline-5-carboxylate <=> L-Glutamate. (S)-1-Pyrroline-5-carboxylate + NAD+ + 2 H2O <=> L-Glutamate + NADH + H+ (R00707, EC 1.2.1.88). Catalysed by RHH-type transcriptional regulator, proline utilization regulon repressor / proline dehydrogenase / delta 1-pyrroline-5-carboxylate dehydrogenase: putA (OSC50_22455).
  (S)-1-Pyrroline-5-carboxylate <=> L-Glutamate. (S)-1-Pyrroline-5-carboxylate + NADP+ + 2 H2O <=> L-Glutamate + NADPH + H+ (R00708, EC 1.2.1.88). Catalysed by RHH-type transcriptional regulator, proline utilization regulon repressor / proline dehydrogenase / delta 1-pyrroline-5-carboxylate dehydrogenase: putA.
  L-Aspartate => Oxaloacetate. L-Aspartate + H2O + Oxygen <=> Oxaloacetate + Ammonia + Hydrogen peroxide (R00357, EC 1.4.3.16). Catalysed by L-aspartate oxidase: nadB (OSC50_17265).
  L-Asparagine => L-Aspartate. L-Asparagine + H2O <=> L-Aspartate + Ammonia (R00485, EC 3.5.1.1). Catalysed by L-asparaginase: OSC50_24985.
  L-Aspartate => Fumarate. L-Aspartate <=> Fumarate + Ammonia (R00490, EC 4.3.1.1). Catalysed by aspartate ammonia-lyase: aspA (OSC50_24995).
  L-Aspartate <=> L-Asparagine. ATP + L-Aspartate + L-Glutamine + H2O <=> AMP + Diphosphate + L-Asparagine + L-Glutamate (R00578, EC 6.3.5.4). Catalysed by asparagine synthase (glutamine-hydrolysing): OSC50_07415.
  N6-(1,2-Dicarboxyethyl)-AMP => Fumarate. N6-(1,2-Dicarboxyethyl)-AMP <=> Fumarate + AMP (R01083, EC 4.3.2.2). Catalysed by adenylosuccinate lyase: purB (OSC50_09430).
  N-(L-Arginino)succinate => Fumarate. N-(L-Arginino)succinate <=> Fumarate + L-Arginine (R01086, EC 4.3.2.1). Catalysed by argininosuccinate lyase: argH (OSC50_05075), argH (OSC50_25595).
